Organism: Lolium perenne
Source: MapMan bin assignment (PLAZA 5.0)

Genes assigned to this bin (1):
- V3.Lp_chr5_0G17696

MapMan bin: Chromatin organisation > nucleosome remodeling > ISWI chromatin remodeling complexes > ISWI-CDM complex > component MSI3
Identifier: 12.4.2.2.2
Parent bin: Chromatin organisation > nucleosome remodeling > ISWI chromatin remodeling complexes > ISWI-CDM complex
